Glycerophospholipid metabolism in Fimbriiglobus ruber SP5
Subsystem of EMBL GEMs Fimbriiglobus ruber SP5, a genome-scale metabolic model of Fimbriiglobus ruber SP5. It holds 124 reactions and 17 genes.
The model file names no subsystems; reactions are grouped by the subsystem or pathway that their identifiers have in BiGG, VMH, KEGG or MetaCyc, so a group may be only a fragment of its pathway.

1. Acyl-(acyl carrier protein):phosphate acyltransferase (C12:0)
   Dodecanoyl-ACP (n-C12:0ACP) + H+ + Phosphate => Acyl carrier protein + Dodecanoly-phosphate (n-C12:0)  (cytosol)
   Genes: WP_088252888.1

2. Acyl-phosphate:glycerol-3-phosphate acyltransferase (C12:0)
   Dodecanoly-phosphate (n-C12:0) + Glycerol 3-phosphate => 1-dodecanoyl-sn-glycerol 3-phosphate + H+ + Phosphate  (cytosol)
   Genes: WP_088253994.1

3. 1-tetradecanoyl-sn-glycerol 3-phosphate O-acyltransferase (n-C12:0), EC 2.3.1.51
   1-dodecanoyl-sn-glycerol 3-phosphate + Dodecanoyl-ACP (n-C12:0ACP) => Acyl carrier protein + 1,2-didodecanoyl-sn-glycerol 3-phosphate  (cytosol)
   Genes: WP_088254185.1

4. CDP-diacylglycerol synthetase (n-C12:0), EC 2.7.7.41
   CTP + H+ + 1,2-didodecanoyl-sn-glycerol 3-phosphate => CDP-1,2-didodecanoylglycerol + Diphosphate  (cytosol)
   Genes: WP_088251609.1 or WP_088253664.1 or WP_088260819.1

5. Phosphatidylglycerol synthase (n-C12:0), EC 2.7.8.5
   CDP-1,2-didodecanoylglycerol + Glycerol 3-phosphate => CMP + H+ + Phosphatidylglycerophosphate (didodecanoyl, n-C12:0)  (cytosol)
   Genes: WP_088254320.1

6. Phosphatidylserine syntase (n-C12:0), EC 2.7.8.8
   CDP-1,2-didodecanoylglycerol + L-Serine => CMP + H+ + Phosphatidylserine (didodecanoyl, n-C12:0)  (cytosol)
   Genes: WP_088259322.1

7. Phosphatidylserine decarboxylase (n-C12:0), EC 4.1.1.65
   H+ + Phosphatidylserine (didodecanoyl, n-C12:0) => CO2 + Phosphatidylethanolamine (didodecanoyl, n-C12:0)  (cytosol)
   Genes: WP_088259820.1

8. Acylphosphatase (C12:0)
   Dodecanoly-phosphate (n-C12:0) + H2O => Dodecanoate (n-C12:0) + 2 H+ + Phosphate  (cytosol)
   Genes: WP_088253741.1

9. 2-acyl-glycerophospho-ethanolamine acyltransferase (n-C12:0)
   2-Acyl-sn-glycero-3-phosphoethanolamine (n-C12:0) + ATP + Dodecanoate (n-C12:0) => AMP + Phosphatidylethanolamine (didodecanoyl, n-C12:0) + Diphosphate  (cytosol)
   Genes: WP_088253665.1 or WP_088258187.1 or WP_088260734.1

10. 2-acyl-glycerophospho-glycerol acyltransferase (n-C12:0)
   2-Acyl-sn-glycero-3-phosphoglycerol (n-C12:0) + ATP + Dodecanoate (n-C12:0) => AMP + Phosphatidylglycerol (didodecanoyl, n-C12:0) + Diphosphate  (cytosol)
   Genes: WP_088253665.1 or WP_088258187.1 or WP_088260734.1

11. Acyl-(acyl carrier protein):phosphate acyltransferase (C14:0)
   H+ + Myristoyl-ACP (n-C14:0ACP) + Phosphate => Acyl carrier protein + Tetradecanoyl-phosphate (n-C14:0)  (cytosol)
   Genes: WP_088252888.1

12. Acyl-phosphate:glycerol-3-phosphate acyltransferase (C14:0)
   Glycerol 3-phosphate + Tetradecanoyl-phosphate (n-C14:0) => 1-tetradecanoyl-sn-glycerol 3-phosphate + H+ + Phosphate  (cytosol)
   Genes: WP_088253994.1

13. 1-tetradecanoyl-sn-glycerol 3-phosphate O-acyltransferase (n-C14:0), EC 2.3.1.51
   1-tetradecanoyl-sn-glycerol 3-phosphate + Myristoyl-ACP (n-C14:0ACP) => Acyl carrier protein + 1,2-ditetradecanoyl-sn-glycerol 3-phosphate  (cytosol)
   Genes: WP_088254185.1

14. CDP-diacylglycerol synthetase (n-C14:0), EC 2.7.7.41
   CTP + H+ + 1,2-ditetradecanoyl-sn-glycerol 3-phosphate => CDP-1,2-ditetradecanoylglycerol + Diphosphate  (cytosol)
   Genes: WP_088251609.1 or WP_088253664.1 or WP_088260819.1

15. Phosphatidylglycerol synthase (n-C14:0)
   CDP-1,2-ditetradecanoylglycerol + Glycerol 3-phosphate => CMP + H+ + Phosphatidylglycerophosphate (ditetradecanoyl, n-C14:0)  (cytosol)
   Genes: WP_088254320.1

16. Phosphatidylserine syntase (n-C14:0)
   CDP-1,2-ditetradecanoylglycerol + L-Serine => CMP + H+ + Phosphatidylserine (ditetradecanoyl, n-C14:0)  (cytosol)
   Genes: WP_088259322.1

17. Phosphatidylserine decarboxylase (n-C14:0)
   H+ + Phosphatidylserine (ditetradecanoyl, n-C14:0) => CO2 + Phosphatidylethanolamine (ditetradecanoyl, n-C14:0)  (cytosol)
   Genes: WP_088259820.1

18. Acylphosphatase (C14:0)
   H2O + Tetradecanoyl-phosphate (n-C14:0) => 2 H+ + Phosphate + Tetradecanoate (n-C14:0)  (cytosol)
   Genes: WP_088253741.1

19. 2-acyl-glycerophospho-ethanolamine acyltransferase (n-C14:0)
   2-Acyl-sn-glycero-3-phosphoethanolamine (n-C14:0) + ATP + Tetradecanoate (n-C14:0) => AMP + Phosphatidylethanolamine (ditetradecanoyl, n-C14:0) + Diphosphate  (cytosol)
   Genes: WP_088253665.1 or WP_088258187.1 or WP_088260734.1

20. 2-acyl-glycerophospho-glycerol acyltransferase (n-C14:0)
   2-Acyl-sn-glycero-3-phosphoglycerol (n-C14:0) + ATP + Tetradecanoate (n-C14:0) => AMP + Phosphatidylglycerol (ditetradecanoyl, n-C14:0) + Diphosphate  (cytosol)
   Genes: WP_088253665.1 or WP_088258187.1 or WP_088260734.1

21. Acyl-(acyl carrier protein):phosphate acyltransferase (C14:1)
   H+ + Phosphate + Cis-tetradec-7-enoyl-[acyl-carrier protein] (n-C14:1) => Acyl carrier protein + Tetradecanoyl-phosphate (n-C14:1)  (cytosol)
   Genes: WP_088252888.1

22. Acyl-phosphate:glycerol-3-phosphate acyltransferase (C14:1)
   Glycerol 3-phosphate + Tetradecanoyl-phosphate (n-C14:1) => 1-tetradec-7-enoyl-sn-glycerol 3-phosphate + H+ + Phosphate  (cytosol)
   Genes: WP_088253994.1

23. 1-tetradec-7-enoyl-sn-glycerol 3-phosphate O-acyltransferase (n-C14:1), EC 2.3.1.51
   1-tetradec-7-enoyl-sn-glycerol 3-phosphate + Cis-tetradec-7-enoyl-[acyl-carrier protein] (n-C14:1) => Acyl carrier protein + 1,2-ditetradec-7-enoyl-sn-glycerol 3-phosphate  (cytosol)
   Genes: WP_088254185.1

24. CDP-diacylglycerol synthetase (n-C14:1), EC 2.7.7.41
   CTP + H+ + 1,2-ditetradec-7-enoyl-sn-glycerol 3-phosphate => CDP-1,2-ditetradec-7-enoylglycerol + Diphosphate  (cytosol)
   Genes: WP_088253664.1 or WP_088260819.1

25. Phosphatidylglycerol synthase (n-C14:1)
   CDP-1,2-ditetradec-7-enoylglycerol + Glycerol 3-phosphate => CMP + H+ + Phosphatidylglycerophosphate (ditetradec-7-enoyl, n-C14:1)  (cytosol)
   Genes: WP_088254320.1

26. Phosphatidylserine syntase (n-C14:1)
   CDP-1,2-ditetradec-7-enoylglycerol + L-Serine => CMP + H+ + Phosphatidylserine (ditetradec-7-enoyl, n-C14:1)  (cytosol)
   Genes: WP_088259322.1

27. Phosphatidylserine decarboxylase (n-C14:1)
   H+ + Phosphatidylserine (ditetradec-7-enoyl, n-C14:1) => CO2 + Phosphatidylethanolamine (ditetradec-7-enoyl, n-C14:1)  (cytosol)
   Genes: WP_088259820.1

28. Acylphosphatase (C14:1)
   H2O + Tetradecanoyl-phosphate (n-C14:1) => 2 H+ + Phosphate + Tetradecenoate (n-C14:1)  (cytosol)
   Genes: WP_088253741.1

29. 2-acyl-glycerophospho-ethanolamine acyltransferase (n-C14:1)
   2-Acyl-sn-glycero-3-phosphoethanolamine (n-C14:1) + ATP + Tetradecenoate (n-C14:1) => AMP + Phosphatidylethanolamine (ditetradec-7-enoyl, n-C14:1) + Diphosphate  (cytosol)
   Genes: WP_088253665.1 or WP_088258187.1 or WP_088260734.1

30. 2-acyl-glycerophospho-glycerol acyltransferase (n-C14:1)
   2-Acyl-sn-glycero-3-phosphoglycerol (n-C14:1) + ATP + Tetradecenoate (n-C14:1) => AMP + Phosphatidylglycerol (ditetradec-7-enoyl, n-C14:1) + Diphosphate  (cytosol)
   Genes: WP_088253665.1 or WP_088258187.1 or WP_088260734.1

31. Acyl-(acyl carrier protein):phosphate acyltransferase (C16:0)
   H+ + Palmitoyl-ACP (n-C16:0ACP) + Phosphate => Acyl carrier protein + Hexadecanoyl-phosphate (n-C16:0)  (cytosol)
   Genes: WP_088252888.1

32. Acyl-phosphate:glycerol-3-phosphate acyltransferase (C16:0)
   Glycerol 3-phosphate + Hexadecanoyl-phosphate (n-C16:0) => 1-hexadecanoyl-sn-glycerol 3-phosphate + H+ + Phosphate  (cytosol)
   Genes: WP_088253994.1

33. 1-hexadecanoyl-sn-glycerol 3-phosphate O-acyltransferase (n-C16:0), EC 2.3.1.51
   1-hexadecanoyl-sn-glycerol 3-phosphate + Palmitoyl-ACP (n-C16:0ACP) => Acyl carrier protein + 1,2-dihexadecanoyl-sn-glycerol 3-phosphate  (cytosol)
   Genes: WP_088254185.1

34. CDP-diacylglycerol synthetase (n-C16:0), EC 2.7.7.41
   CTP + H+ + 1,2-dihexadecanoyl-sn-glycerol 3-phosphate => CDP-1,2-dihexadecanoylglycerol + Diphosphate  (cytosol)
   Genes: WP_088251609.1 or WP_088253664.1 or WP_088260819.1

35. CDPPT160
   CDP-1,2-dihexadecanoylglycerol + Myo-Inositol => CMP + H+ + Phosphatidyl 1D myo inositol  (cytosol)

36. Phosphatidylglycerol synthase (n-C16:0), EC 2.7.8.5
   CDP-1,2-dihexadecanoylglycerol + Glycerol 3-phosphate => CMP + H+ + Phosphatidylglycerophosphate (dihexadecanoyl, n-C16:0)  (cytosol)
   Genes: WP_088254320.1

37. Phosphatidylserine syntase (n-C16:0), EC 2.7.8.8
   CDP-1,2-dihexadecanoylglycerol + L-Serine => CMP + H+ + Phosphatidylserine (dihexadecanoyl, n-C16:0)  (cytosol)
   Genes: WP_088259322.1

38. Phosphatidylserine decarboxylase (n-C16:0), EC 4.1.1.65
   H+ + Phosphatidylserine (dihexadecanoyl, n-C16:0) => CO2 + Phosphatidylethanolamine (dihexadecanoyl, n-C16:0)  (cytosol)
   Genes: WP_088259820.1

39. Acylphosphatase (C16:0)
   H2O + Hexadecanoyl-phosphate (n-C16:0) => 2 H+ + Hexadecanoate (n-C16:0) + Phosphate  (cytosol)
   Genes: WP_088253741.1

40. 2-acyl-glycerophospho-ethanolamine acyltransferase (n-C16:0), EC 2.3.1.40
   2-Acyl-sn-glycero-3-phosphoethanolamine (n-C16:0) + ATP + Hexadecanoate (n-C16:0) => AMP + Phosphatidylethanolamine (dihexadecanoyl, n-C16:0) + Diphosphate  (cytosol)
   Genes: WP_088253665.1 or WP_088258187.1 or WP_088260734.1

41. 2-acyl-glycerophospho-glycerol acyltransferase (n-C16:0)
   2-Acyl-sn-glycero-3-phosphoglycerol (n-C16:0) + ATP + Hexadecanoate (n-C16:0) => AMP + Phosphatidylglycerol (dihexadecanoyl, n-C16:0) + Diphosphate  (cytosol)
   Genes: WP_088253665.1 or WP_088258187.1 or WP_088260734.1

42. Acyl-(acyl carrier protein):phosphate acyltransferase (C16:1)
   H+ + Cis-hexadec-9-enoyl-[acyl-carrier protein] (n-C16:1) + Phosphate => Acyl carrier protein + Hexadecanoyl-phosphate (n-C16:1)  (cytosol)
   Genes: WP_088252888.1

43. Acyl-phosphate:glycerol-3-phosphate acyltransferase (C16:1)
   Glycerol 3-phosphate + Hexadecanoyl-phosphate (n-C16:1) => 1-hexadec-9-enoyl-sn-glycerol 3-phosphate + H+ + Phosphate  (cytosol)
   Genes: WP_088253994.1

44. 1-hexadec-7-enoyl-sn-glycerol 3-phosphate O-acyltransferase (n-C16:1), EC 2.3.1.51
   1-hexadec-9-enoyl-sn-glycerol 3-phosphate + Cis-hexadec-9-enoyl-[acyl-carrier protein] (n-C16:1) => Acyl carrier protein + 1,2-dihexadec-9-enoyl-sn-glycerol 3-phosphate  (cytosol)
   Genes: WP_088254185.1

45. CDP-diacylglycerol synthetase (n-C16:1), EC 2.7.7.41
   CTP + H+ + 1,2-dihexadec-9-enoyl-sn-glycerol 3-phosphate => CDP-1,2-dihexadec-9-enoylglycerol + Diphosphate  (cytosol)
   Genes: WP_088251609.1 or WP_088253664.1 or WP_088260819.1

46. Phosphatidylglycerol synthase (n-C16:1), EC 2.7.8.5
   CDP-1,2-dihexadec-9-enoylglycerol + Glycerol 3-phosphate => CMP + H+ + Phosphatidylglycerophosphate (dihexadec-9-enoyl, n-C16:1)  (cytosol)
   Genes: WP_088254320.1

47. Phosphatidylserine syntase (n-C16:1), EC 2.7.8.8
   CDP-1,2-dihexadec-9-enoylglycerol + L-Serine => CMP + H+ + Phosphatidylserine (dihexadec-9-enoyl, n-C16:1)  (cytosol)
   Genes: WP_088259322.1

48. Phosphatidylserine decarboxylase (n-C16:1), EC 4.1.1.65
   H+ + Phosphatidylserine (dihexadec-9-enoyl, n-C16:1) => CO2 + Phosphatidylethanolamine (dihexadec-9enoyl, n-C16:1)  (cytosol)
   Genes: WP_088259820.1

49. Acylphosphatase (C16:1)
   H2O + Hexadecanoyl-phosphate (n-C16:1) => 2 H+ + Hexadecenoate (n-C16:1) + Phosphate  (cytosol)
   Genes: WP_088253741.1

50. 2-acyl-glycerophospho-ethanolamine acyltransferase (n-C16:1)
   2-Acyl-sn-glycero-3-phosphoethanolamine (n-C16:1) + ATP + Hexadecenoate (n-C16:1) => AMP + Phosphatidylethanolamine (dihexadec-9enoyl, n-C16:1) + Diphosphate  (cytosol)
   Genes: WP_088253665.1 or WP_088258187.1 or WP_088260734.1

51. 2-acyl-glycerophospho-glycerol acyltransferase (n-C16:1)
   2-Acyl-sn-glycero-3-phosphoglycerol (n-C16:1) + ATP + Hexadecenoate (n-C16:1) => AMP + Phosphatidylglycerol (dihexadec-9-enoyl, n-C16:1) + Diphosphate  (cytosol)
   Genes: WP_088253665.1 or WP_088258187.1 or WP_088260734.1

52. Acyl-(acyl carrier protein):phosphate acyltransferase (C18:0)
   H+ + Octadecanoyl-ACP (n-C18:0ACP) + Phosphate => Acyl carrier protein + Octadecanoyl-phosphate (n-C18:0)  (cytosol)
   Genes: WP_088252888.1

53. Acyl-phosphate:glycerol-3-phosphate acyltransferase (C18:0)
   Glycerol 3-phosphate + Octadecanoyl-phosphate (n-C18:0) => 1-octadecanoyl-sn-glycerol 3-phosphate + H+ + Phosphate  (cytosol)
   Genes: WP_088253994.1

54. 1-octadecanoyl-sn-glycerol 3-phosphate O-acyltransferase (n-C18:0), EC 2.3.1.51
   1-octadecanoyl-sn-glycerol 3-phosphate + Octadecanoyl-ACP (n-C18:0ACP) => Acyl carrier protein + 1,2-dioctadecanoyl-sn-glycerol 3-phosphate  (cytosol)
   Genes: WP_088254185.1

55. CDP-diacylglycerol synthetase (n-C18:0), EC 2.7.7.41
   CTP + H+ + 1,2-dioctadecanoyl-sn-glycerol 3-phosphate => CDP-1,2-dioctadecanoylglycerol + Diphosphate  (cytosol)
   Genes: WP_088251609.1 or WP_088253664.1 or WP_088260819.1

56. Phosphatidylglycerol synthase (n-C18:0), EC 2.7.8.5
   CDP-1,2-dioctadecanoylglycerol + Glycerol 3-phosphate => CMP + H+ + Phosphatidylglycerophosphate (dioctadecanoyl, n-C18:0)  (cytosol)
   Genes: WP_088254320.1

57. Phosphatidylserine syntase (n-C18:0), EC 2.7.8.8
   CDP-1,2-dioctadecanoylglycerol + L-Serine => CMP + H+ + Phosphatidylserine (dioctadecanoyl, n-C18:0)  (cytosol)
   Genes: WP_088259322.1

58. Phosphatidylserine decarboxylase (n-C18:0), EC 4.1.1.65
   H+ + Phosphatidylserine (dioctadecanoyl, n-C18:0) => CO2 + Phosphatidylethanolamine (dioctadecanoyl, n-C18:0)  (cytosol)
   Genes: WP_088259820.1

59. Acylphosphatase (C18:0)
   H2O + Octadecanoyl-phosphate (n-C18:0) => 2 H+ + Octadecanoate (n-C18:0) + Phosphate  (cytosol)
   Genes: WP_088253741.1

60. 2-acyl-glycerophospho-ethanolamine acyltransferase (n-C18:0), EC 2.3.1.40
   2-Acyl-sn-glycero-3-phosphoethanolamine (n-C18:0) + ATP + Octadecanoate (n-C18:0) => AMP + Phosphatidylethanolamine (dioctadecanoyl, n-C18:0) + Diphosphate  (cytosol)
   Genes: WP_088253665.1 or WP_088258187.1 or WP_088260734.1

61. 2-acyl-glycerophospho-glycerol acyltransferase (n-C18:0)
   2-Acyl-sn-glycero-3-phosphoglycerol (n-C18:0) + ATP + Octadecanoate (n-C18:0) => AMP + Phosphatidylglycerol (dioctadecanoyl, n-C18:0) + Diphosphate  (cytosol)
   Genes: WP_088253665.1 or WP_088258187.1 or WP_088260734.1

62. Acyl-(acyl carrier protein):phosphate acyltransferase (C18:1)
   H+ + Cis-octadec-11-enoyl-[acyl-carrier protein] (n-C18:1) + Phosphate => Acyl carrier protein + Octadecanoyl-phosphate (n-C18:1)  (cytosol)
   Genes: WP_088252888.1

63. Acyl-phosphate:glycerol-3-phosphate acyltransferase (C18:1)
   Glycerol 3-phosphate + Octadecanoyl-phosphate (n-C18:1) => 1-octadec-11-enoyl-sn-glycerol 3-phosphate + H+ + Phosphate  (cytosol)
   Genes: WP_088253994.1

64. 1-octadec-7-enoyl-sn-glycerol 3-phosphate O-acyltransferase (n-C18:1), EC 2.3.1.51
   1-octadec-11-enoyl-sn-glycerol 3-phosphate + Cis-octadec-11-enoyl-[acyl-carrier protein] (n-C18:1) => Acyl carrier protein + 1,2-dioctadec-11-enoyl-sn-glycerol 3-phosphate  (cytosol)
   Genes: WP_088254185.1

65. CDP-diacylglycerol synthetase (n-C18:1), EC 2.7.7.41
   CTP + H+ + 1,2-dioctadec-11-enoyl-sn-glycerol 3-phosphate => CDP-1,2-dioctadec-11-enoylglycerol + Diphosphate  (cytosol)
   Genes: WP_088251609.1 or WP_088253664.1 or WP_088260819.1

66. Phosphatidylglycerol synthase (n-C18:1), EC 2.7.8.5
   CDP-1,2-dioctadec-11-enoylglycerol + Glycerol 3-phosphate => CMP + H+ + Phosphatidylglycerophosphate (dioctadec-11-enoyl, n-C18:1)  (cytosol)
   Genes: WP_088254320.1

67. Phosphatidylserine syntase (n-C18:1), EC 2.7.8.8
   CDP-1,2-dioctadec-11-enoylglycerol + L-Serine => CMP + H+ + Phosphatidylserine (dioctadec-11-enoyl, n-C18:1)  (cytosol)
   Genes: WP_088259322.1

68. Phosphatidylserine decarboxylase (n-C18:1), EC 4.1.1.65
   H+ + Phosphatidylserine (dioctadec-11-enoyl, n-C18:1) => CO2 + Phosphatidylethanolamine (dioctadec-11-enoyl, n-C18:1)  (cytosol)
   Genes: WP_088259820.1

69. Acylphosphatase (C18:1)
   H2O + Octadecanoyl-phosphate (n-C18:1) => 2 H+ + Octadecenoate (n-C18:1) + Phosphate  (cytosol)
   Genes: WP_088253741.1

70. 2-acyl-glycerophospho-ethanolamine acyltransferase (n-C18:1)
   2-Acyl-sn-glycero-3-phosphoethanolamine (n-C18:1) + ATP + Octadecenoate (n-C18:1) => AMP + Phosphatidylethanolamine (dioctadec-11-enoyl, n-C18:1) + Diphosphate  (cytosol)
   Genes: WP_088253665.1 or WP_088258187.1 or WP_088260734.1

71. 2-acyl-glycerophospho-glycerol acyltransferase (n-C18:1)
   2-Acyl-sn-glycero-3-phosphoglycerol (n-C18:1) + ATP + Octadecenoate (n-C18:1) => AMP + Phosphatidylglycerol (dioctadec-11-enoyl, n-C18:1) + Diphosphate  (cytosol)
   Genes: WP_088253665.1 or WP_088258187.1 or WP_088260734.1

72. Diacylglycerol kinase (n-C14:0)
   1,2-Diacyl-sn-glycerol (ditetradecanoyl, n-C14:0) + ATP => ADP + H+ + 1,2-ditetradecanoyl-sn-glycerol 3-phosphate  (cytosol)

73. Diacylglycerol kinase (n-C14:1)
   1,2-Diacyl-sn-glycerol (ditetradec-7-enoyl, n-C14:1) + ATP => ADP + H+ + 1,2-ditetradec-7-enoyl-sn-glycerol 3-phosphate  (cytosol)

74. Diacylglycerol kinase (n-C16:0), EC 2.7.1.107
   1,2-Diacyl-sn-glycerol (dihexadecanoyl, n-C16:0) + ATP => ADP + H+ + 1,2-dihexadecanoyl-sn-glycerol 3-phosphate  (cytosol)

75. Diacylglycerol kinase (n-C16:1)
   1,2-Diacyl-sn-glycerol (dihexadec-9-enoyl, n-C16:1) + ATP => ADP + H+ + 1,2-dihexadec-9-enoyl-sn-glycerol 3-phosphate  (cytosol)

76. Lysophospholipase L2 (2-acylglycerophosphoethanolamine, n-C12:0)
   2-Acyl-sn-glycero-3-phosphoethanolamine (n-C12:0) + H2O => Dodecanoate (n-C12:0) + Sn-Glycero-3-phosphoethanolamine + H+  (cytosol)

77. Glycerophosphodiester phosphodiesterase (Glycerophosphoethanolamine), EC 3.1.4.46
   Sn-Glycero-3-phosphoethanolamine + H2O => Ethanolamine + Glycerol 3-phosphate + H+  (cytosol)
   Genes: WP_088253956.1 or WP_088258344.1

78. Glycerol-3-phosphate dehydrogenase (NAD), EC 1.1.1.94
   Glycerol 3-phosphate + NAD+ <=> Dihydroxyacetone phosphate + H+ + NADH  (cytosol)
   Genes: WP_088252353.1

79. Lysophospholipase L2 (2-acylglycerophosphoethanolamine, n-C14:0)
   2-Acyl-sn-glycero-3-phosphoethanolamine (n-C14:0) + H2O => Sn-Glycero-3-phosphoethanolamine + H+ + Tetradecanoate (n-C14:0)  (cytosol)

80. Lysophospholipase L2 (2-acylglycerophosphoethanolamine, n-C14:1)
   2-Acyl-sn-glycero-3-phosphoethanolamine (n-C14:1) + H2O => Sn-Glycero-3-phosphoethanolamine + H+ + Tetradecenoate (n-C14:1)  (cytosol)

81. Lysophospholipase L2 (2-acylglycerophosphoethanolamine, n-C16:0), EC 3.1.1.5
   2-Acyl-sn-glycero-3-phosphoethanolamine (n-C16:0) + H2O => Sn-Glycero-3-phosphoethanolamine + H+ + Hexadecanoate (n-C16:0)  (cytosol)
   Genes: WP_088256911.1

82. Lysophospholipase L2 (2-acylglycerophosphoethanolamine, n-C16:1)
   2-Acyl-sn-glycero-3-phosphoethanolamine (n-C16:1) + H2O => Sn-Glycero-3-phosphoethanolamine + H+ + Hexadecenoate (n-C16:1)  (cytosol)

83. Lysophospholipase L2 (2-acylglycerophosphoethanolamine, n-C18:0), EC 3.1.1.5
   2-Acyl-sn-glycero-3-phosphoethanolamine (n-C18:0) + H2O => Sn-Glycero-3-phosphoethanolamine + H+ + Octadecanoate (n-C18:0)  (cytosol)
   Genes: WP_088256911.1

84. Lysophospholipase L2 (2-acylglycerophosphoethanolamine, n-C18:1)
   2-Acyl-sn-glycero-3-phosphoethanolamine (n-C18:1) + H2O => Sn-Glycero-3-phosphoethanolamine + H+ + Octadecenoate (n-C18:1)  (cytosol)

85. Lysophospholipase L2 (2-acylglycerophosphoglycerol, n-C12:0)
   2-Acyl-sn-glycero-3-phosphoglycerol (n-C12:0) + H2O => Dodecanoate (n-C12:0) + Glycerophosphoglycerol + H+  (cytosol)

86. Glycerophosphodiester phosphodiesterase (Glycerophosphoglycerol), EC 3.1.4.46
   Glycerophosphoglycerol + H2O => Glycerol + Glycerol 3-phosphate + H+  (cytosol)
   Genes: WP_088253956.1 or WP_088258344.1

87. Lysophospholipase L2 (2-acylglycerophosphoglycerol, n-C14:0)
   2-Acyl-sn-glycero-3-phosphoglycerol (n-C14:0) + H2O => Glycerophosphoglycerol + H+ + Tetradecanoate (n-C14:0)  (cytosol)

88. Lysophospholipase L2 (2-acylglycerophosphoglycerol, n-C14:1)
   2-Acyl-sn-glycero-3-phosphoglycerol (n-C14:1) + H2O => Glycerophosphoglycerol + H+ + Tetradecenoate (n-C14:1)  (cytosol)

89. Lysophospholipase L2 (2-acylglycerophosphoglycerol, n-C16:0)
   2-Acyl-sn-glycero-3-phosphoglycerol (n-C16:0) + H2O => Glycerophosphoglycerol + H+ + Hexadecanoate (n-C16:0)  (cytosol)

90. Lysophospholipase L2 (2-acylglycerophosphoglycerol, n-C16:1)
   2-Acyl-sn-glycero-3-phosphoglycerol (n-C16:1) + H2O => Glycerophosphoglycerol + H+ + Hexadecenoate (n-C16:1)  (cytosol)

91. Lysophospholipase L2 (2-acylglycerophosphoglycerol, n-C18:0)
   2-Acyl-sn-glycero-3-phosphoglycerol (n-C18:0) + H2O => Glycerophosphoglycerol + H+ + Octadecanoate (n-C18:0)  (cytosol)

92. Lysophospholipase L2 (2-acylglycerophosphoglycerol, n-C18:1)
   2-Acyl-sn-glycero-3-phosphoglycerol (n-C18:1) + H2O => Glycerophosphoglycerol + H+ + Octadecenoate (n-C18:1)  (cytosol)

93. Phosphatidate phosphatase (periplasmic, n-C14:0)
   H2O + 1,2-ditetradecanoyl-sn-glycerol 3-phosphate => 1,2-Diacyl-sn-glycerol (ditetradecanoyl, n-C14:0) + Phosphate  (periplasm)

94. Phosphatidate phosphatase (periplasmic, n-C14:1)
   H2O + 1,2-ditetradec-7-enoyl-sn-glycerol 3-phosphate => 1,2-Diacyl-sn-glycerol (ditetradec-7-enoyl, n-C14:1) + Phosphate  (periplasm)

95. Phosphatidate phosphatase (periplasmic, n-C16:1)
   H2O + 1,2-dihexadec-9-enoyl-sn-glycerol 3-phosphate => 1,2-Diacyl-sn-glycerol (dihexadec-9-enoyl, n-C16:1) + Phosphate  (periplasm)

96. Phosphatidylglycerol phosphate phosphatase (periplasm, n-C14:0), EC 3.1.3.27
   H2O + Phosphatidylglycerophosphate (didodecanoyl, n-C12:0) => Phosphatidylglycerol (didodecanoyl, n-C12:0) + Phosphate  (periplasm)

97. Phospholipase A1 (phosphatidylglycerol, n-C12:0) (periplasm)
   H2O + Phosphatidylglycerol (didodecanoyl, n-C12:0) => 2-Acyl-sn-glycero-3-phosphoglycerol (n-C12:0) + Dodecanoate (n-C12:0) + H+  (periplasm)

98. Phosphatidylglycerol phosphate phosphatase (periplasm, n-C14:0)
   H2O + Phosphatidylglycerophosphate (ditetradecanoyl, n-C14:0) => Phosphatidylglycerol (ditetradecanoyl, n-C14:0) + Phosphate  (periplasm)

99. Phospholipase A1 (phosphatidylglycerol, n-C14:0) (periplasm)
   H2O + Phosphatidylglycerol (ditetradecanoyl, n-C14:0) => 2-Acyl-sn-glycero-3-phosphoglycerol (n-C14:0) + H+ + Tetradecanoate (n-C14:0)  (periplasm)

100. Phosphatidylglycerol phosphate phosphatase (periplasm, n-C14:1)
   H2O + Phosphatidylglycerophosphate (ditetradec-7-enoyl, n-C14:1) => Phosphatidylglycerol (ditetradec-7-enoyl, n-C14:1) + Phosphate  (periplasm)

101. Phospholipase A1 (phosphatidylglycerol, n-C14:1) (periplasm)
   H2O + Phosphatidylglycerol (ditetradec-7-enoyl, n-C14:1) => 2-Acyl-sn-glycero-3-phosphoglycerol (n-C14:1) + H+ + Tetradecenoate (n-C14:1)  (periplasm)

102. Phosphatidylglycerol phosphate phosphatase (periplasm, n-C16:0), EC 3.1.3.27
   H2O + Phosphatidylglycerophosphate (dihexadecanoyl, n-C16:0) => Phosphatidylglycerol (dihexadecanoyl, n-C16:0) + Phosphate  (periplasm)

103. Phospholipase A1 (phosphatidylglycerol, n-C16:0) (periplasm)
   H2O + Phosphatidylglycerol (dihexadecanoyl, n-C16:0) => 2-Acyl-sn-glycero-3-phosphoglycerol (n-C16:0) + H+ + Hexadecanoate (n-C16:0)  (periplasm)

104. Phosphatidylglycerol phosphate phosphatase (periplasm, n-C16:1), EC 3.1.3.27
   H2O + Phosphatidylglycerophosphate (dihexadec-9-enoyl, n-C16:1) => Phosphatidylglycerol (dihexadec-9-enoyl, n-C16:1) + Phosphate  (periplasm)

105. Phospholipase A1 (phosphatidylglycerol, n-C16:1) (periplasm)
   H2O + Phosphatidylglycerol (dihexadec-9-enoyl, n-C16:1) => 2-Acyl-sn-glycero-3-phosphoglycerol (n-C16:1) + H+ + Hexadecenoate (n-C16:1)  (periplasm)

106. Phosphatidylglycerol phosphate phosphatase (periplasm, n-C18:0), EC 3.1.3.27
   H2O + Phosphatidylglycerophosphate (dioctadecanoyl, n-C18:0) => Phosphatidylglycerol (dioctadecanoyl, n-C18:0) + Phosphate  (periplasm)

107. Phospholipase A1 (phosphatidylglycerol, n-C18:0) (periplasm)
   H2O + Phosphatidylglycerol (dioctadecanoyl, n-C18:0) => 2-Acyl-sn-glycero-3-phosphoglycerol (n-C18:0) + H+ + Octadecanoate (n-C18:0)  (periplasm)

108. Phosphatidylglycerol phosphate phosphatase (periplasm, n-C18:1), EC 3.1.3.27
   H2O + Phosphatidylglycerophosphate (dioctadec-11-enoyl, n-C18:1) => Phosphatidylglycerol (dioctadec-11-enoyl, n-C18:1) + Phosphate  (periplasm)

109. Phospholipase A1 (phosphatidylglycerol, n-C18:1) (periplasm)
   H2O + Phosphatidylglycerol (dioctadec-11-enoyl, n-C18:1) => 2-Acyl-sn-glycero-3-phosphoglycerol (n-C18:1) + H+ + Octadecenoate (n-C18:1)  (periplasm)

110. Phospholipase A1 (phosphatidylethanolamine, n-C12:0) (periplasm)
   H2O + Phosphatidylethanolamine (didodecanoyl, n-C12:0) => 2-Acyl-sn-glycero-3-phosphoethanolamine (n-C12:0) + Dodecanoate (n-C12:0) + H+  (periplasm)

111. Phospholipase A1 (phosphatidylethanolamine, n-C14:0) (periplasm)
   H2O + Phosphatidylethanolamine (ditetradecanoyl, n-C14:0) => 2-Acyl-sn-glycero-3-phosphoethanolamine (n-C14:0) + H+ + Tetradecanoate (n-C14:0)  (periplasm)

112. Phospholipase A1 (phosphatidylethanolamine, n-C14:1) (periplasm)
   H2O + Phosphatidylethanolamine (ditetradec-7-enoyl, n-C14:1) => 2-Acyl-sn-glycero-3-phosphoethanolamine (n-C14:1) + H+ + Tetradecenoate (n-C14:1)  (periplasm)

113. Phospholipase A1 (phosphatidylethanolamine, n-C16:0) (periplasm), EC 3.1.1.32
   H2O + Phosphatidylethanolamine (dihexadecanoyl, n-C16:0) => 2-Acyl-sn-glycero-3-phosphoethanolamine (n-C16:0) + H+ + Hexadecanoate (n-C16:0)  (periplasm)

114. Phospholipase A1 (phosphatidylethanolamine, n-C16:1) (periplasm)
   H2O + Phosphatidylethanolamine (dihexadec-9enoyl, n-C16:1) => 2-Acyl-sn-glycero-3-phosphoethanolamine (n-C16:1) + H+ + Hexadecenoate (n-C16:1)  (periplasm)

115. Phospholipase A1 (phosphatidylethanolamine, n-C18:0) (periplasm), EC 3.1.1.32
   H2O + Phosphatidylethanolamine (dioctadecanoyl, n-C18:0) => 2-Acyl-sn-glycero-3-phosphoethanolamine (n-C18:0) + H+ + Octadecanoate (n-C18:0)  (periplasm)

116. Phospholipase A1 (phosphatidylethanolamine, n-C18:1) (periplasm)
   H2O + Phosphatidylethanolamine (dioctadec-11-enoyl, n-C18:1) => 2-Acyl-sn-glycero-3-phosphoethanolamine (n-C18:1) + H+ + Octadecenoate (n-C18:1)  (periplasm)

117. Phospholipase A2 (phosphatidate, n-C12:0) (periplasm), EC 3.1.1.4
   H2O + 1,2-didodecanoyl-sn-glycerol 3-phosphate => 1-dodecanoyl-sn-glycerol 3-phosphate + Dodecanoate (n-C12:0) + H+  (periplasm)

118. Lysophospholipase L1 (2-acylglycerophosphotidate, n-C12:0) (periplasm), EC 3.1.1.5
   1-dodecanoyl-sn-glycerol 3-phosphate + H2O => Dodecanoate (n-C12:0) + Glycerol 3-phosphate + H+  (periplasm)

119. Phospholipase A2 (phosphatidate, n-C16:0) (periplasm), EC 3.1.1.4
   H2O + 1,2-dihexadecanoyl-sn-glycerol 3-phosphate => 1-hexadecanoyl-sn-glycerol 3-phosphate + H+ + Hexadecanoate (n-C16:0)  (periplasm)

120. Lysophospholipase L1 (2-acylglycerophosphotidate, n-C16:0) (periplasm), EC 3.1.1.5
   1-hexadecanoyl-sn-glycerol 3-phosphate + H2O => Glycerol 3-phosphate + H+ + Hexadecanoate (n-C16:0)  (periplasm)

121. Phospholipase A2 (phosphatidate, n-C18:0) (periplasm), EC 3.1.1.4
   H2O + 1,2-dioctadecanoyl-sn-glycerol 3-phosphate => 1-octadecanoyl-sn-glycerol 3-phosphate + H+ + Octadecanoate (n-C18:0)  (periplasm)

122. Lysophospholipase L1 (2-acylglycerophosphotidate, n-C18:0) (periplasm), EC 3.1.1.5
   1-octadecanoyl-sn-glycerol 3-phosphate + H2O => Glycerol 3-phosphate + H+ + Octadecanoate (n-C18:0)  (periplasm)

123. Phospholipase A2 (phosphatidate, n-C18:1) (periplasm)
   H2O + 1,2-dioctadec-11-enoyl-sn-glycerol 3-phosphate => 1-octadec-11-enoyl-sn-glycerol 3-phosphate + H+ + Octadecenoate (n-C18:1)  (periplasm)

124. Lysophospholipase L1 (2-acylglycerophosphotidate, n-C18:1) (periplasm)
   1-octadec-11-enoyl-sn-glycerol 3-phosphate + H2O => Glycerol 3-phosphate + H+ + Octadecenoate (n-C18:1)  (periplasm)